Organism: Orrella marina. Proteins placed by automatic annotation (unreviewed entries).

Member: glucosamine-1-phosphate N-acetyltransferase (EC 2.3.1.157); UDP-N-acetylglucosamine diphosphorylase (EC 2.7.7.23). Genes: glmU (DBV39_15610, A0A2R4XM97)
  alpha-D-glucosamine 1-phosphate + acetyl-CoA = N-acetyl-alpha-D-glucosamine 1-phosphate + CoA + H(+) [RHEA:13725]
  N-acetyl-alpha-D-glucosamine 1-phosphate + UTP + H(+) = UDP-N-acetyl-alpha-D-glucosamine + diphosphate [RHEA:13509]
Member: UDP-3-O-(3-hydroxymyristoyl)glucosamine N-acyltransferase (EC 2.3.1.191). Genes: lpxD (DBV39_05345, A0A2R4XHD7)
  a UDP-3-O-[(3R)-3-hydroxyacyl]-alpha-D-glucosamine + a (3R)-hydroxyacyl-[ACP] = a UDP-2-N,3-O-bis[(3R)-3-hydroxyacyl]-alpha-D-glucosamine + holo-[ACP] + H(+) [RHEA:53836]
Member: lipid-A-disaccharide synthase (EC 2.4.1.182). Genes: lpxB (DBV39_05360, A0A2R4XHF0)
  a lipid X + a UDP-2-N,3-O-bis[(3R)-3-hydroxyacyl]-alpha-D-glucosamine = a lipid A disaccharide + UDP + H(+) [RHEA:67828]

Pathway: LPS lipid A biosynthesis (bacterial outer membrane biogenesis) in Orrella marina.
